N(7)-methylguanine-tRNA biosynthesis in Treponema primitia ZAS-2

Class: tRNA modification. Proteins placed by automatic annotation (unreviewed entries).

Member: tRNA (guanine(46)-N(7))-methyltransferase (EC 2.1.1.33). Genes: trmB (TREPR_2641, F5YR92)
  guanosine(46) in tRNA + S-adenosyl-L-methionine = N(7)-methylguanosine(46) in tRNA + S-adenosyl-L-homocysteine [RHEA:42708]
